Gluconeogenesis in Notodromas monacha

Class: Carbohydrate biosynthesis. Proteins placed by automatic annotation (unreviewed entries).

Member: triose-phosphate isomerase (EC 5.3.1.1). Genes: NMOB1V02_LOCUS7944 (A0A7R9BTJ5)
  D-glyceraldehyde 3-phosphate = dihydroxyacetone phosphate [RHEA:18585]
Member: pyruvate carboxylase (EC 6.4.1.1). Genes: NMOB1V02_LOCUS93 (A0A7R9BBL0)
  hydrogencarbonate + pyruvate + ATP = oxaloacetate + ADP + phosphate + H(+) [RHEA:20844]
